Organism: Inmirania thermothiophila. Proteins placed by automatic annotation (unreviewed entries).

Sub-pathway: L-tryptophan from chorismate
Step 1 of 5: anthranilate synthase (EC 4.1.3.27). Genes: trpE (EDC57_2207, A0A3N1XX70)
  chorismate + L-glutamine = anthranilate + pyruvate + L-glutamate + H(+) [RHEA:21732]
Step 2 of 5: anthranilate phosphoribosyltransferase (EC 2.4.2.18). Genes: trpD (EDC57_2209, A0A3N1XSB3)
  N-(5-phospho-beta-D-ribosyl)anthranilate + diphosphate = 5-phospho-alpha-D-ribose 1-diphosphate + anthranilate [RHEA:11768]
Step 3 of 5: phosphoribosylanthranilate isomerase (EC 5.3.1.24). Genes: trpF (EDC57_2049, A0A3N1Y1Y0)
  N-(5-phospho-beta-D-ribosyl)anthranilate = 1-(2-carboxyphenylamino)-1-deoxy-D-ribulose 5-phosphate [RHEA:21540]
Step 4 of 5: indole-3-glycerol-phosphate synthase (EC 4.1.1.48). Genes: trpC (EDC57_2210, A0A3N1XSB2)
  1-(2-carboxyphenylamino)-1-deoxy-D-ribulose 5-phosphate + H(+) = (1S,2R)-1-C-(indol-3-yl)glycerol 3-phosphate + CO2 + H2O [RHEA:23476]
Step 5 of 5: tryptophan synthase (EC 4.2.1.20). Genes: trpA (EDC57_2047, A0A3N1Y1X1), trpB (EDC57_2048, A0A3N1Y1Y4), trpB (EDC57_1091, A0A3N1Y8N2)
  (1S,2R)-1-C-(indol-3-yl)glycerol 3-phosphate + L-serine = D-glyceraldehyde 3-phosphate + L-tryptophan + H2O [RHEA:10532]

Pathway: L-tryptophan biosynthesis (amino-acid biosynthesis) in Inmirania thermothiophila.
